Organism: Campylobacter hyointestinalis subsp. hyointestinalis. Proteins placed by automatic annotation (unreviewed entries).

Sub-pathway: L-valine from pyruvate
Step 1 of 4: acetolactate synthase (EC 2.2.1.6). Genes: ilvB (ERS686654_00428, A0A0S4RE62), ilvH (ERS686654_00427, A0A0S4RGZ2)
  2 pyruvate + H(+) = (2S)-2-acetolactate + CO2 [RHEA:25249]
Step 2 of 4: ketol-acid reductoisomerase (NADP(+)) (EC 1.1.1.86); ketol-acid reductoisomerase [NAD(P)(+)] (EC 1.1.1.383). Genes: ilvC (ERS686654_00542, A0A0S4RI50)
  (2R)-2,3-dihydroxy-3-methylbutanoate + NADP(+) = (2S)-2-acetolactate + NADPH + H(+) [RHEA:22068]
  (2R,3R)-2,3-dihydroxy-3-methylpentanoate + NADP(+) = (S)-2-ethyl-2-hydroxy-3-oxobutanoate + NADPH + H(+) [RHEA:13493]
Step 3 of 4: dihydroxy-acid dehydratase (EC 4.2.1.9). Genes: ilvD (ERS686654_01014, A0A0S4RYQ9)
  (2R,3R)-2,3-dihydroxy-3-methylpentanoate = (S)-3-methyl-2-oxopentanoate + H2O [RHEA:27694]
  (2R)-2,3-dihydroxy-3-methylbutanoate = 3-methyl-2-oxobutanoate + H2O [RHEA:24809]
Step 4 of 4: branched-chain-amino-acid transaminase (EC 2.6.1.42). Genes: ilvE (ERS686654_01370, A0A2S5J592)
  L-valine + 2-oxoglutarate = 3-methyl-2-oxobutanoate + L-glutamate [RHEA:24813]
  L-isoleucine + 2-oxoglutarate = (S)-3-methyl-2-oxopentanoate + L-glutamate [RHEA:24801]
  L-leucine + 2-oxoglutarate = 4-methyl-2-oxopentanoate + L-glutamate [RHEA:18321]

Pathway: L-valine biosynthesis (amino-acid biosynthesis) in Campylobacter hyointestinalis subsp. hyointestinalis.
